Pathway: Lysine biosynthesis - Gloeothece verrucosa
KEGG pathway cyj00300
Organism: Gloeothece verrucosa (Prokaryotes > Bacteria > Cyanobacteriota > Gloeothece)
The steps and any description are KEGG's general ones. This genome's genes are matched to them by orthology.
Class: Metabolism > Amino acid metabolism

Lysine biosynthesis, DAP aminotransferase pathway, aspartate => lysine (module M00527, complete in this genome)
Step 1: L-Aspartate => 4-Phospho-L-aspartate. ATP + L-Aspartate <=> ADP + 4-Phospho-L-aspartate (R00480, EC 2.7.2.4). Catalysed by aspartate kinase: Cyan7822_2287.
Step 2: 4-Phospho-L-aspartate => L-Aspartate 4-semialdehyde. L-Aspartate 4-semialdehyde + Orthophosphate + NADP+ <=> 4-Phospho-L-aspartate + NADPH + H+ (R02291, EC 1.2.1.11). Catalysed by aspartate-semialdehyde dehydrogenase: Cyan7822_1774.
Step 3: L-Aspartate 4-semialdehyde => (2S,4S)-4-Hydroxy-2,3,4,5-tetrahydrodipicolinate. L-Aspartate 4-semialdehyde + Pyruvate <=> (2S,4S)-4-Hydroxy-2,3,4,5-tetrahydrodipicolinate + H2O (R10147, EC 4.3.3.7). Catalysed by 4-hydroxy-tetrahydrodipicolinate synthase: Cyan7822_1775.
Step 4: (2S,4S)-4-Hydroxy-2,3,4,5-tetrahydrodipicolinate => 2,3,4,5-Tetrahydrodipicolinate. 2,3,4,5-Tetrahydrodipicolinate + NAD+ + H2O <=> (2S,4S)-4-Hydroxy-2,3,4,5-tetrahydrodipicolinate + NADH + H+ (R04198, EC 1.17.1.8). Catalysed by 4-hydroxy-tetrahydrodipicolinate reductase: Cyan7822_3761. Alternatively: 2,3,4,5-Tetrahydrodipicolinate + NADP+ + H2O <=> (2S,4S)-4-Hydroxy-2,3,4,5-tetrahydrodipicolinate + NADPH + H+ (R04199, EC 1.17.1.8). Catalysed by 4-hydroxy-tetrahydrodipicolinate reductase: Cyan7822_3761.
Step 5: 2,3,4,5-Tetrahydrodipicolinate <=> LL-2,6-Diaminoheptanedioate. LL-2,6-Diaminoheptanedioate + 2-Oxoglutarate <=> 2,3,4,5-Tetrahydrodipicolinate + L-Glutamate + H2O (R07613, EC 2.6.1.83). Catalysed by LL-diaminopimelate aminotransferase: Cyan7822_1964, Cyan7822_1631.
Step 6: LL-2,6-Diaminoheptanedioate <=> meso-2,6-Diaminoheptanedioate (R02735, EC 5.1.1.7). Catalysed by diaminopimelate epimerase: Cyan7822_4186.
Step 7: meso-2,6-Diaminoheptanedioate => L-Lysine. meso-2,6-Diaminoheptanedioate <=> L-Lysine + CO2 (R00451, EC 4.1.1.20). Catalysed by diaminopimelate decarboxylase: Cyan7822_1153, Cyan7822_6492.

Further reactions
2-Oxoglutarate + Acetyl-CoA => (R)-2-Hydroxybutane-1,2,4-tricarboxylate. Acetyl-CoA + H2O + 2-Oxoglutarate <=> (R)-2-Hydroxybutane-1,2,4-tricarboxylate + CoA (R00271, EC 2.3.3.14). Catalysed by homocitrate synthase: Cyan7822_1791.
N-Succinyl-2-L-amino-6-oxoheptanedioate <=> N-Succinyl-LL-2,6-diaminoheptanedioate. N-Succinyl-LL-2,6-diaminoheptanedioate + 2-Oxoglutarate <=> N-Succinyl-2-L-amino-6-oxoheptanedioate + L-Glutamate (R04475, EC 2.6.1.17). Catalysed by acetylornithine/N-succinyldiaminopimelate aminotransferase: Cyan7822_1302.
meso-2,6-Diaminoheptanedioate => UDP-N-acetylmuramoyl-L-alanyl-gamma-D-glutamyl-meso-2,6-diaminopimelate. ATP + UDP-N-acetylmuramoyl-L-alanyl-D-glutamate + meso-2,6-Diaminoheptanedioate <=> ADP + Orthophosphate + UDP-N-acetylmuramoyl-L-alanyl-gamma-D-glutamyl-meso-2,6-diaminopimelate (R02788, EC 6.3.2.13). Catalysed by UDP-N-acetylmuramoyl-L-alanyl-D-glutamate--2,6-diaminopimelate ligase: Cyan7822_0796.
UDP-N-acetylmuramoyl-L-alanyl-gamma-D-glutamyl-meso-2,6-diaminopimelate => UDP-N-acetylmuramoyl-L-alanyl-D-glutamyl-6-carboxy-L-lysyl-D-alanyl-D-alanine. ATP + UDP-N-acetylmuramoyl-L-alanyl-gamma-D-glutamyl-meso-2,6-diaminopimelate + D-Alanyl-D-alanine <=> ADP + Orthophosphate + UDP-N-acetylmuramoyl-L-alanyl-D-glutamyl-6-carboxy-L-lysyl-D-alanyl-D-alanine (R04617, EC 6.3.2.10). Catalysed by UDP-N-acetylmuramoyl-tripeptide--D-alanyl-D-alanine ligase: Cyan7822_3389.
L-Homoserine <=> L-Aspartate 4-semialdehyde. L-Homoserine + NAD+ <=> L-Aspartate 4-semialdehyde + NADH + H+ (R01773, EC 1.1.1.3). Catalysed by homoserine dehydrogenase: Cyan7822_1985.
L-Homoserine <=> L-Aspartate 4-semialdehyde. L-Homoserine + NADP+ <=> L-Aspartate 4-semialdehyde + NADPH + H+ (R01775, EC 1.1.1.3). Catalysed by homoserine dehydrogenase: Cyan7822_1985.

Compounds on the reference map, across all species
Acetyl-CoA; 2-Oxoglutarate; L-Lysine; L-Aspartate; L-Homoserine; 2-Oxoadipate; L-Aspartate 4-semialdehyde; N6-(L-1,3-Dicarboxypropyl)-L-lysine; LL-2,6-Diaminoheptanedioate; meso-2,6-Diaminoheptanedioate; L-2-Aminoadipate; (R)-2-Hydroxybutane-1,2,4-tricarboxylate; 4-Phospho-L-aspartate; L-2-Amino-6-oxoheptanedioate; 2,3,4,5-Tetrahydrodipicolinate; (Z)-But-1-ene-1,2,4-tricarboxylate; L-2-Aminoadipate 6-semialdehyde; N6-Acetyl-LL-2,6-diaminoheptanedioate; N-Succinyl-LL-2,6-diaminoheptanedioate; N-Succinyl-2-L-amino-6-oxoheptanedioate; UDP-N-acetylmuramoyl-L-alanyl-gamma-D-glutamyl-meso-2,6-diaminopimelate; UDP-N-acetylmuramoyl-L-alanyl-D-glutamyl-6-carboxy-L-lysyl-D-alanyl-D-alanine; alpha-Aminoadipoyl-S-acyl enzyme; N-Acetyl-L-2-amino-6-oxopimelate; L-2-Aminoadipate adenylate; Homoisocitrate; L-Pyrrolysine; LysW-gamma-L-alpha-aminoadipate; LysW-gamma-L-alpha-aminoadipyl 6-phosphate; LysW-gamma-L-alpha-aminoadipate 6-semialdehyde; LysW-gamma-L-lysine; (2S,4S)-4-Hydroxy-2,3,4,5-tetrahydrodipicolinate; (2R,3R)-3-Methylornithine; (2R,3R)-3-Methylornithinyl-N6-lysine; (2R,3R)-3-Methylglutamyl-5-semialdehyde-N6-lysine

Modules complete in this genome
Lysine biosynthesis, DAP aminotransferase pathway, aspartate => lysine (M00527)

Related pathways
Glycolysis / Gluconeogenesis; Citrate cycle (TCA cycle); Alanine, aspartate and glutamate metabolism; Glycine, serine and threonine metabolism; Lysine degradation; Peptidoglycan biosynthesis; Pyruvate metabolism
